Pathway: Fructose and mannose metabolism - Lacunisphaera limnophila
KEGG pathway obg00051
Organism: Lacunisphaera limnophila (Prokaryotes > Bacteria > Verrucomicrobiota > Lacunisphaera)
Projected from a reference pathway through KEGG orthologs, so not all of it need apply to this organism.
Class: Metabolism > Carbohydrate metabolism

[GDP-L-Fuc biosynthesis, GDP-Man => GDP-L-Fuc (module M01016, complete in this genome)]
1) GDP-mannose => GDP-4-dehydro-6-deoxy-D-mannose. GDP-mannose <=> GDP-4-dehydro-6-deoxy-D-mannose + H2O (R00888, EC 4.2.1.47). Catalysed by GDPmannose 4,6-dehydratase: gmd_2 (Verru16b_02993), gmd_1 (Verru16b_02273).
2) GDP-4-dehydro-6-deoxy-D-mannose => GDP-L-fucose. GDP-L-fucose + NADP+ <=> GDP-4-dehydro-6-deoxy-D-mannose + NADPH + H+ (R05692, EC 1.1.1.271). Catalysed by GDP-L-fucose synthase: fcl (Verru16b_02274).

[GDP-Man biosynthesis, Fru-6P => GDP-Man (module M01000, partly present)]
1) D-Fructose 6-phosphate <=> D-Mannose 6-phosphate. D-Mannose 6-phosphate <=> D-Fructose 6-phosphate (R00772, EC 5.3.1.8). Catalysed by mannose-6-phosphate isomerase: gmuF_1 (Verru16b_01265), gmuF_2 (Verru16b_02127).
2) D-Mannose 6-phosphate <=> D-Mannose 1-phosphate. Reaction R01818. No gene is listed for this step.
3) D-Mannose 1-phosphate => GDP-mannose. GTP + D-Mannose 1-phosphate <=> Diphosphate + GDP-mannose (R00885, EC 2.7.7.13). Catalysed by mannose-1-phosphate guanylyltransferase: algA (Verru16b_02607).

[Further reactions]
* D-Fructose => D-Fructose 6-phosphate. ATP + D-Fructose <=> ADP + D-Fructose 6-phosphate (R00760, EC 2.7.1.4). Catalysed by fructokinase: kdgK_2 (Verru16b_02522).
* D-Fructose 6-phosphate => D-Fructose 1,6-bisphosphate. ATP + D-Fructose 6-phosphate <=> ADP + D-Fructose 1,6-bisphosphate (R00756, EC 2.7.1.11). Catalysed by ATP-dependent phosphofructokinase / diphosphate-dependent phosphofructokinase: pfp_1 (Verru16b_01237).
* D-Fructose 6-phosphate <=> D-Fructose 1,6-bisphosphate. Diphosphate + D-Fructose 6-phosphate <=> Orthophosphate + D-Fructose 1,6-bisphosphate (R00764, EC 2.7.1.90). Catalysed by diphosphate-dependent phosphofructokinase: pfp_2 (Verru16b_02257); ATP-dependent phosphofructokinase / diphosphate-dependent phosphofructokinase: pfp_1.
* D-Fructose 1,6-bisphosphate <=> D-Glyceraldehyde 3-phosphate. D-Fructose 1,6-bisphosphate <=> Glycerone phosphate + D-Glyceraldehyde 3-phosphate (R01068, EC 4.1.2.13). Catalysed by fructose-bisphosphate aldolase, class II: fba (Verru16b_02863).
* D-Glyceraldehyde 3-phosphate <=> Glycerone phosphate (R01015, EC 5.3.1.1). Catalysed by triosephosphate isomerase (TIM): pgk_tpi_2 (Verru16b_02233).
* D-Fructose 1-phosphate <=> Glycerone phosphate + D-Glyceraldehyde (R02568, EC 4.1.2.13). Catalysed by fructose-bisphosphate aldolase, class II: fba.
* 1,4-beta-D-Mannan => D-Mannose. 1,4-beta-D-Mannan + (n-1) H2O <=> n D-Mannose (R01332, EC 3.2.1.78). Catalysed by mannan endo-1,4-beta-mannosidase: manA (Verru16b_01804), Verru16b_00282; mannan endo-1,4-beta-mannosidase: Verru16b_01856.
* L-Rhamnose <=> L-Rhamnulose (R02437, EC 5.3.1.14). Catalysed by L-rhamnose isomerase: rhaA (Verru16b_01319).
* L-Rhamnulose => L-Rhamnulose 1-phosphate. ATP + L-Rhamnulose <=> ADP + L-Rhamnulose 1-phosphate (R03014, EC 2.7.1.5). Catalysed by rhamnulokinase: rhaB (Verru16b_01318).
* alpha-D-Glucose <=> D-Fructose (R00878, EC 5.3.1.5). Catalysed by xylose isomerase: xylA_1 (Verru16b_00616).
* D-Allose 6-phosphate <=> D-Allulose 6-phosphate (R09030, EC 5.3.1.6). Catalysed by ribose 5-phosphate isomerase B: ywlF (Verru16b_02351).
* L-Fuconate => 2-Dehydro-3-deoxy-L-fuconate. L-Fuconate <=> 2-Dehydro-3-deoxy-L-fuconate + H2O (R03688, EC 4.2.1.68). Catalysed by L-fuconate dehydratase: Verru16b_01344.
* beta-L-Fucopyranose => L-Fucono-1,5-lactone. beta-L-Fucopyranose + NADP+ <=> L-Fucono-1,5-lactone + NADPH + H+ (R13105, EC 1.1.1.435). Catalysed by L-fucose dehydrogenase: fabG_3 (Verru16b_01340).

[Modules complete in this genome]
* GDP-L-Fuc biosynthesis, GDP-Man => GDP-L-Fuc (M01016)
